Carbohydrate-active enzymes of one genome, by CAZy family (locus or protein name [GenBank protein]).
Glycoside Hydrolases (GH) in 57 proteins; GlycosylTransferases (GT) in 46 proteins; Carbohydrate Esterases (CE) in 3 proteins; Carbohydrate-Binding Modules (CBM) in 9 proteins

GH1
  CFN17_03840 [AXJ08847.1]
  CFN17_00565 [AXJ08293.1]
  CFN17_02095 [AXJ08552.1]
GH2
  CFN17_09035 [AXJ09750.1]
GH3
  CFN17_09050 [AXJ09752.1]
  CFN17_01770 [AXJ08496.1]
GH4
  CFN17_00210 [AXJ08229.1]
GH5+CBM2
  CFN17_10160 (fragment) [AXJ11793.1]
GH13
  CFN17_10285 [AXJ09967.1]
  CFN17_11705 [AXJ10212.1]
  CFN17_15785 [AXJ10908.1]
  CFN17_10340 [AXJ11799.1]
  CFN17_10290 (TreS) [AXJ11798.1]
  CFN17_11695 (fragment) [AXJ10211.1]
  CFN17_16350 [AXJ11004.1]
  CFN17_10320 [AXJ09972.1]
  CFN17_03750 [AXJ08832.1]
  CFN17_00245 (TreY) [AXJ08236.1]
  CFN17_00860 [AXJ08346.1]
GH15
  CFN17_04255 [AXJ08920.1]
GH16
  CFN17_05435 [AXJ11713.1]
  CFN17_05450 [AXJ09123.1]
GH18+CBM5+CBM5
  CFN17_10925 [AXJ10079.1]
GH25
  CFN17_18860 [AXJ11439.1]
GH32
  CFN17_09630 [AXJ09855.1]
  CFN17_07480 [AXJ09469.1]
  CFN17_10675 [AXJ11803.1]
  CFN17_09625 [AXJ09854.1]
  CFN17_02775 [AXJ08669.1]
  CFN17_02715 [AXJ08657.1]
GH33
  CFN17_11605 [AXJ10195.1]
GH36
  CFN17_07450 [AXJ09464.1]
  CFN17_04555 [AXJ08974.1]
GH38
  CFN17_10870 [AXJ10070.1]
GH42
  CFN17_04545 [AXJ11688.1]
GH65
  CFN17_08490 [AXJ09651.1]
  CFN17_08370 [AXJ09630.1]
GH68
  CFN17_10680 [AXJ10038.1]
GH76
  CFN17_09570 [AXJ09843.1]
GH77
  CFN17_17000 (MalQ) [AXJ11117.1]
GH78
  CFN17_03835 [AXJ08846.1]
GH79
  CFN17_17580 (fragment) [AXJ11956.1]
GH91
  CFN17_02705 [AXJ08655.1]
GH128
  CFN17_17770 [AXJ11248.1]
  CFN17_17765 (fragment) [AXJ11964.1]
  CFN17_10090 [AXJ09935.1]
GH176
  CFN17_09550 [AXJ09840.1]
GH184
  CFN17_19475 [AXJ11543.1]
GHnc
  CFN17_09940 [AXJ09910.1]
  CFN17_15840 [AXJ10916.1]
  CFN17_03520 [AXJ08798.1]
GT1
  CFN17_16245 [AXJ10987.1]
  CFN17_15655 [AXJ10886.1]
GT2
  CFN17_03540 [AXJ11668.1]
  CFN17_18875 [AXJ11442.1]
  CFN17_17150 [AXJ11144.1]
  CFN17_17810 [AXJ11255.1]
  CFN17_10930 [AXJ11809.1]
  CFN17_18900 [AXJ11446.1]
  CFN17_18865 [AXJ11440.1]
  CFN17_09935 [AXJ09909.1]
  CFN17_06685 [AXJ11741.1]
  CFN17_18490 [AXJ11374.1]
  CFN17_18880 [AXJ11443.1]
  CFN17_18945 [AXJ11455.1]
  CFN17_18890 [AXJ11444.1]
  CFN17_17785 [AXJ11250.1]
  CFN17_17700 [AXJ11238.1]
  CFN17_03525 [AXJ11667.1]
  CFN17_03530 [AXJ08799.1]
  CFN17_02380 [AXJ08599.1]
GT2+GT2
  CFN17_06175 [AXJ09250.1]
GT2+GT4
  CFN17_17800 [AXJ11253.1]
GT4
  CFN17_12080 [AXJ10270.1]
  CFN17_16950 [AXJ11109.1]
  CFN17_17845 [AXJ11262.1]
  CFN17_13635 [AXJ11878.1]
  CFN17_09890 [AXJ09900.1]
  CFN17_17850 [AXJ11263.1]
  CFN17_06430 [AXJ09294.1]
  CFN17_04825 [AXJ09021.1]
  CFN17_00215 (MshA) [AXJ08230.1]
GT20
  CFN17_10370 [AXJ09981.1]
GT26
  CFN17_18500 [AXJ11376.1]
GT28
  CFN17_14815 (MurG) [AXJ10739.1]
GT35
  CFN17_10280 [AXJ09966.1]
GT39
  CFN17_12740 [AXJ10382.1]
GT51
  CFN17_02000 [AXJ08535.1]
  CFN17_02200 [AXJ08571.1]
GT87
  CFN17_00910 [AXJ08352.1]
GT119
  CFN17_06745 [AXJ09346.1]
GTnc
  CFN17_17815 [AXJ11256.1]
  CFN17_06460 [AXJ09300.1]
  CFN17_08465 [AXJ09647.1]
  CFN17_06425 [AXJ09293.1]
  CFN17_12695 [AXJ10373.1]
CE7
  CFN17_07565 [AXJ09483.1]
CE9
  CFN17_07570 (NagA) [AXJ09484.1]
CE14
  CFN17_12575 (McA) [AXJ10353.1]
CBM48+GH13
  CFN17_10295 [AXJ09968.1]
  CFN17_10270 (GlgX) [AXJ09964.1]
  CFN17_00240 (TreZ) [AXJ08235.1]
  CFN17_00250 (GlgX) [AXJ08237.1]
CBM50
  CFN17_19000 [AXJ11464.1]
CBM50+CBM50+CBM50+GH23
  CFN17_14740 [AXJ10726.1]
CBM67+GH78
  CFN17_16165 [AXJ10973.1]

The entry described above is Arthrobacter sp. PM3.